Pathway: Vancomycin resistance - Azospira oryzae
KEGG pathway dsu01502
Organism: Azospira oryzae (Prokaryotes > Bacteria > Betaproteobacteria > Azospira)
Genes are placed on KEGG's reference pathway by orthology. The organism may not use every step.
Class: Human Diseases > Drug resistance: antimicrobial

Vancomycin (VCM) is a glycopeptide antibiotic agent that inhibits the synthesis of peptidolgycan in the production of bacterial cell walls. It is active in most Gram-positive bacteria and acts by binding to the D-Ala-D-Ala C-terminus of pentapeptide, thus blocking the addition of subunits to the peptidoglycan backbone. The resistance to VCM was first described among enterococci in the late 1980s in Europe. Subsequently, vancomycin-resistant enteococci (VRE) have been observed in many countries. The genes encoding resistance are carried on plasmids that can tranfer themselves from cell to cell and on tranponsons that can jump from plamids to the chromosome. Up to now, at least six resistance operon types are characterized, namely VanA, VanB, VanC, VanD, VanE and VanG. The VanA and VanB operons are detected on plasmids or in the chromosome, whereas the rest are found in the chromosome. In addition, Streptomyces, which is non-pathogenic, non-glycopeptide-producing actinomycete, also shows high-level resistance to VCM. In Streptomyces, novel genes (vanK and vanJ) are characterized with no counterparts found in the resistance clusters of pathogenic bacteria. The expression of vancomycin resistance pathway is induced by the VanS-VanR two component system, and D-Ala-D-Lac or D-Ala-D-Ser dipsipeptides are formed in place of D-Ala-D-Ala dipeptide. Thus, VCM cannot bind to pentadepsipeptide[D-Lac] or pentadepsipeptide[D-Ser]. The D-Ala-D-Lac variation shows high levels of resistance to VCM, especially in VanA type, wheras the D-Ala-D-Ser variation shows low levels of resistance. The modified pepidoglycan can interact with cross-linking enzymes (PBPs), thus cell wall is successfully formed.

[Genes]
* Dsui_0235: D-alanine--D-alanine ligase [K01921; EC 6.3.2.4]
* Dsui_2411: alanine racemase [K01775; EC 5.1.1.1]
* Dsui_0241: UDP-N-acetylmuramoyl-tripeptide--D-alanyl-D-alanine ligase [K01929; EC 6.3.2.10]
* Dsui_0240: phospho-N-acetylmuramoyl-pentapeptide-transferase [K01000; EC 2.7.8.13]
* Dsui_0237: undecaprenyldiphospho-muramoylpentapeptide beta-N-acetylglucosaminyltransferase [K02563; EC 2.4.1.227]
